UDP-N-acetyl-alpha-D-glucosamine biosynthesis in Lichenibacterium ramalinae

Class: Nucleotide-sugar biosynthesis. Proteins placed by automatic annotation (unreviewed entries).

Sub-pathway: UDP-N-acetyl-alpha-D-glucosamine from N-acetyl-alpha-D-glucosamine 1-phosphate
Step 1 of 1: UDP-N-acetylglucosamine diphosphorylase (EC 2.7.7.23); glucosamine-1-phosphate N-acetyltransferase (EC 2.3.1.157). Genes: glmU (D3272_16775, A0A4Q2R9Q1)
  N-acetyl-alpha-D-glucosamine 1-phosphate + UTP + H(+) = UDP-N-acetyl-alpha-D-glucosamine + diphosphate [RHEA:13509]
  alpha-D-glucosamine 1-phosphate + acetyl-CoA = N-acetyl-alpha-D-glucosamine 1-phosphate + CoA + H(+) [RHEA:13725]
